Fructose and mannose metabolism - Fusobacterium pseudoperiodonticum
KEGG pathway fpd00051
Organism: Fusobacterium pseudoperiodonticum (Prokaryotes > Bacteria > Fusobacteriota > Fusobacterium)
Derived from the reference map by orthology, which does not show that the pathway is active here.
Class: Metabolism > Carbohydrate metabolism

Reactions
- D-Fructose 6-phosphate => D-Fructose 1,6-bisphosphate. ATP + D-Fructose 6-phosphate <=> ADP + D-Fructose 1,6-bisphosphate (R00756, EC 2.7.1.11). Catalysed by 6-phosphofructokinase 1: pfkA (CTM68_09100).
- D-Fructose 1,6-bisphosphate => D-Fructose 6-phosphate. D-Fructose 1,6-bisphosphate + H2O <=> D-Fructose 6-phosphate + Orthophosphate (R00762, EC 3.1.3.11). Catalysed by fructose-1,6-bisphosphatase II: glpX (CTM68_00295); fructose-1,6-bisphosphatase III: CTM68_07810.
- D-Fructose 1,6-bisphosphate <=> D-Glyceraldehyde 3-phosphate. D-Fructose 1,6-bisphosphate <=> Glycerone phosphate + D-Glyceraldehyde 3-phosphate (R01068, EC 4.1.2.13). Catalysed by fructose-bisphosphate aldolase, class I: CTM68_08855.
- D-Glyceraldehyde 3-phosphate <=> Glycerone phosphate (R01015, EC 5.3.1.1). Catalysed by triosephosphate isomerase (TIM): CTM68_04170.
- D-Fructose 1-phosphate <=> Glycerone phosphate + D-Glyceraldehyde (R02568, EC 4.1.2.13). Catalysed by fructose-bisphosphate aldolase, class I: CTM68_08855.
- D-Fructose 1-phosphate => D-Fructose 1,6-bisphosphate. ATP + D-Fructose 1-phosphate <=> ADP + D-Fructose 1,6-bisphosphate (R13203, EC 2.7.1.56). Catalysed by 1-phosphofructokinase: pfkB (CTM68_08700).
- D-Fructose => D-Fructose 1-phosphate. Protein N(pi)-phospho-L-histidine + D-Fructose <=> Protein histidine + D-Fructose 1-phosphate (R03232, EC 2.7.1.202). Catalysed by fructose PTS system EIIBC or EIIC component: CTM68_08705.
- D-Allose 6-phosphate <=> D-Allulose 6-phosphate (R09030, EC 5.3.1.6). Catalysed by ribose 5-phosphate isomerase B: rpiB (CTM68_07545).
